Pathway: Flagellar assembly - Mycolicibacterium monacense
KEGG pathway mmon02040
Organism: Mycolicibacterium monacense (Prokaryotes > Bacteria > Actinomycetota > Mycolicibacterium)
Derived from the reference map by orthology, which does not show that the pathway is active here.
Class: Cellular Processes > Cell motility

[Genes]
* EWR22_26680: transporter substrate-binding domain-containing protein [K02424]
* EWR22_11115: RNA polymerase sigma factor [K03086]
